One subsystem of EMBL GEMs Herbiconiux solani NBRC 106740, a genome-scale metabolic model of Herbiconiux solani NBRC 106740: 81 reactions and 56 genes.
The model file names no subsystems; reactions are grouped by the subsystem or pathway that their identifiers have in BiGG, VMH, KEGG or MetaCyc, so a group may be only a fragment of its pathway.

reaction | equation | compartment | EC | gene rule | PMID
Adenosine deaminase | Adenosine + H+ + H2O => Inosine + Ammonium | cytosol | 3.5.4.4 | WP_066041648.1 | -
Inosine hydrolase | H2O + Inosine => Hypoxanthine + D-Ribose | cytosol | 3.2.2.8 | WP_084361444.1 | -
Hypoxanthine dehydrogenase | H2O + Hypoxanthine + NAD+ => H+ + NADH + Xanthine | cytosol | 1.17.1.4 | WP_066044019.1 or WP_084361525.1 or (WP_066040520.1 and WP_084361640.1 and WP_084361671.1) | -
Purine-nucleoside phosphorylase (Xanthosine) | Phosphate + Xanthosine <=> Alpha-D-Ribose 1-phosphate + Xanthine | cytosol | 2.4.2.1 | WP_066041657.1 | -
Purine-nucleoside phosphorylase (Adenosine) | Adenosine + Phosphate <=> Adenine + Alpha-D-Ribose 1-phosphate | cytosol | 2.4.2.1 | WP_066041657.1 | -
Adenine phosphoribosyltransferase | Adenine + 5-Phospho-alpha-D-ribose 1-diphosphate => AMP + Diphosphate | cytosol | 2.4.2.8 | WP_066042556.1 | -
Purine-nucleoside phosphorylase (Deoxyadenosine) | Deoxyadenosine + Phosphate <=> 2-Deoxy-D-ribose 1-phosphate + Adenine | cytosol | 2.4.2.1 | WP_066041657.1 | -
Purine-nucleoside phosphorylase (Deoxyguanosine) | Deoxyguanosine + Phosphate <=> 2-Deoxy-D-ribose 1-phosphate + Guanine | cytosol | 2.4.2.4 | WP_066041657.1 | -
Purine-nucleoside phosphorylase (Deoxyinosine) | Deoxyinosine + Phosphate <=> 2-Deoxy-D-ribose 1-phosphate + Hypoxanthine | cytosol | 2.4.2.4 | WP_066041657.1 | -
Thymidine phosphorylase | Phosphate + Thymidine <=> 2-Deoxy-D-ribose 1-phosphate + Thymine | cytosol | 2.4.2.4 | WP_066041639.1 | -
Hypoxanthine phosphoribosyltransferase (Hypoxanthine) | Hypoxanthine + 5-Phospho-alpha-D-ribose 1-diphosphate => IMP + Diphosphate | cytosol | 2.4.2.8 | WP_066040182.1 or WP_066041353.1 | -
Purine-nucleoside phosphorylase (Inosine) | Inosine + Phosphate <=> Hypoxanthine + Alpha-D-Ribose 1-phosphate | cytosol | 2.4.2.15 | WP_066041657.1 | -
Purine-nucleoside phosphorylase (Guanosine) | Guanosine + Phosphate <=> Guanine + Alpha-D-Ribose 1-phosphate | cytosol | 2.4.2.15 | WP_066041657.1 | -
Guanine deaminase | Guanine + H+ + H2O => Ammonium + Xanthine | cytosol | 3.5.4.3 | WP_066040599.1 or WP_066043513.1 | -
Xanthine dehydrogenase | H2O + NAD+ + Xanthine => H+ + NADH + Urate | cytosol | 1.17.1.4 | WP_066044019.1 or WP_084361525.1 or WP_084361526.1 or (WP_066040520.1 and WP_084361640.1 and WP_084361671.1) | -
Xanthine phosphoribosyltransferase | 5-Phospho-alpha-D-ribose 1-diphosphate + Xanthine => Diphosphate + Xanthosine 5'-phosphate | cytosol | 2.4.2.8 | WP_066040182.1 | -
Guanine phosphoribosyltransferase | Guanine + 5-Phospho-alpha-D-ribose 1-diphosphate => GMP + Diphosphate | cytosol | 2.4.2.8 | WP_066040182.1 or WP_066041353.1 | -
Guanylate kinase (GMP:ATP) | ATP + GMP <=> ADP + GDP | cytosol | 2.7.4.8 | WP_066038740.1 | -
Pyrimidine-nucleoside phosphorylase (uracil) | Phosphate + Uridine <=> Alpha-D-Ribose 1-phosphate + Uracil | cytosol | 2.4.2.3 | WP_066041271.1 | -
Uracil phosphoribosyltransferase | 5-Phospho-alpha-D-ribose 1-diphosphate + Uracil => Diphosphate + UMP | cytosol | 2.4.2.9 | WP_066038734.1 or WP_066043612.1 | -
UMP kinase | ATP + UMP <=> ADP + UDP | cytosol | 2.7.4.4 | WP_066041331.1 or WP_066042641.1 or WP_066043217.1 | -
Adenylate kinase | AMP + ATP <=> 2 ADP | cytosol | 2.7.4.3 | WP_066041146.1 | -
Adentylate kinase (GTP) | AMP + GTP <=> ADP + GDP | cytosol | 2.7.4.4 | WP_066041146.1 | -
Adenylate cyclase | ATP => CAMP + Diphosphate | cytosol | 4.6.1.1 | WP_066039920.1 | -
3',5'-cyclic-nucleotide phosphodiesterase | CAMP + H2O => AMP + H+ | cytosol | 3.1.4.53 | WP_066042066.1 or WP_084361562.1 | -
ATP amine hydrolysis (spontaneous) | ATP + H+ + H2O => ITP + Ammonium | cytosol | 3.5.4.18 | none (spontaneous) | -
Adentylate kinase (ITP) | AMP + ITP <=> ADP + IDP | cytosol | - | WP_066041146.1 | -
Nucleoside-triphosphatase (ITP) | H2O + ITP => H+ + IDP + Phosphate | cytosol | 3.6.1.5 | WP_066040219.1 | -
Nucleoside triphosphate pyrophosphorylase (itp) | H2O + ITP => H+ + IMP + Diphosphate | cytosol | 3.6.1.8 | WP_066040243.1 | -
Cytosine deaminase | Cytosine + H+ + H2O => Ammonium + Uracil | cytosol | 3.5.4.1 | WP_084361801.1 | -
Cytidine deaminase | Cytidine + H+ + H2O => Ammonium + Uridine | cytosol | 3.5.4.5 | WP_066041637.1 | -
Uridine kinase  ATPUridine | ATP + Uridine => ADP + H+ + UMP | cytosol | 2.7.1.48 | WP_084361323.1 | -
Uridine kinase (GTP:Uridine) | GTP + Uridine => GDP + H+ + UMP | cytosol | 2.7.1.48 | WP_084361323.1 | -
ATP:cytidine 5'-phosphotransferase | ATP + Cytidine => ADP + CMP + H+ | cytosol | 2.7.1.48 | WP_084361323.1 | -
Cytidine kinase (GTP) | Cytidine + GTP => CMP + GDP + H+ | cytosol | 2.7.1.48 | WP_084361323.1 | -
Cytidylate kinase (CMP) | ATP + CMP <=> ADP + CDP | cytosol | 2.7.4.25 | WP_066041331.1 or WP_066043217.1 | -
Nucleoside-diphosphate kinase (ATP:CDP) | ATP + CDP <=> ADP + CTP | cytosol | 2.7.4.6 | WP_066039030.1 | -
Nucleoside-triphosphatase (CTP) | CTP + H2O => CDP + H+ + Phosphate | cytosol | 3.6.1.5 | WP_066040219.1 | -
Ribonucleoside-diphosphate reductase (CDP) | CDP + Reduced thioredoxin => DCDP + H2O + Oxidized thioredoxin | cytosol | 1.17.4.1 | WP_066039886.1 or WP_066042688.1 or (WP_066039365.1 and WP_066039366.1) | -
Cytidylate kinase (dCMP) | ATP + DCMP <=> ADP + DCDP | cytosol | 2.7.4.25 | WP_066043217.1 | -
Nucleoside-diphosphate kinase (ATP:dCDP) | ATP + DCDP <=> ADP + DCTP | cytosol | 2.7.4.6 | WP_066039030.1 | -
DCTP deaminase | DCTP + H+ + H2O => DUTP + Ammonium | cytosol | 3.5.4.13 | WP_066039851.1 | -
DUTP diphosphatase | DUTP + H2O => DUMP + H+ + Diphosphate | cytosol | 3.6.1.23 | WP_066039097.1 | -
Thymidylate synthase | DUMP + 5,10-Methylenetetrahydrofolate => 7,8-Dihydrofolate + DTMP | cytosol | 2.1.1.45 | WP_066040205.1 or WP_066041240.1 | -
DTMP kinase | ATP + DTMP <=> ADP + DTDP | cytosol | 2.7.4.9 | WP_066043445.1 | -
Nucleoside-diphosphate kinase (ATP:dTDP) | ATP + DTDP <=> ADP + DTTP | cytosol | 2.7.4.6 | WP_066039030.1 | -
Nucleoside triphosphate pyrophosphorylase (dttp) | DTTP + H2O => DTMP + H+ + Diphosphate | cytosol | 3.6.1.19 | WP_066040498.1 | -
Uridylate kinase (dUMP) | ATP + DUMP <=> ADP + DUDP | cytosol | 2.7.4.9 | WP_066043217.1 or WP_066043445.1 | -
Nucleoside-diphosphate kinase (ATP:dUDP) | ATP + DUDP <=> ADP + DUTP | cytosol | 2.7.4.6 | WP_066039030.1 | -
Nucleoside triphosphate pyrophosphorylase (dctp) | DCTP + H2O => DCMP + H+ + Diphosphate | cytosol | 3.6.1.65 | WP_066040498.1 | -
Nucleoside triphosphate pyrophosphorylase (ctp) | CTP + H2O => CMP + H+ + Diphosphate | cytosol | 3.6.1.8 | WP_066040498.1 | -
Deoxyadenosine deaminase | Deoxyadenosine + H+ + H2O => Deoxyinosine + Ammonium | cytosol | 3.5.4.4 | - | -
Diguanylate cyclase | 2 GTP => 2 Diphosphate + Cyclic diguanosine monophosphate | cytosol | - | WP_066039339.1 or WP_066039616.1 or WP_066039888.1 or WP_066040928.1 or WP_066041851.1 or WP_066043356.1 or WP_084361543.1 or WP_084361767.1 | -
Deoxyuridine kinase (ATP:Deoxyuridine) | ATP + Deoxyuridine => ADP + DUMP + H+ | cytosol | 2.7.1.21 | WP_066043436.1 | -
GTP diphosphohydrolase | GTP + 2 H2O => GMP + 2 H+ + 2 Phosphate | cytosol | 3.6.1.5 | WP_066038716.1 | -
GTP amine hydrolysis (spontaneous) | GTP + H+ + H2O => Ammonium + XTP | cytosol | - | none (spontaneous) | -
Nucleoside triphosphate pyrophosphorylase (xtp) | H2O + XTP => H+ + Diphosphate + Xanthosine 5'-phosphate | cytosol | 3.6.1.66 | WP_066040243.1 | -
Guanylate cyclase | GTP => 3',5'-Cyclic GMP + Diphosphate | cytosol | 4.6.1.2 | WP_066039920.1 | -
3',5'-cyclic-nucleotide phosphodiesterase | 3',5'-Cyclic GMP + H2O => GMP + H+ | cytosol | 3.1.4.35 | WP_084361562.1 | -
Linear diguanylate phosphodiesterase | H2O + 5-Phosphoguanylyl(3->5)guanosine => 2 GMP + H+ | cytosol | - | - | -
Nucleoside-diphosphate kinase (ATP:GDP) | ATP + GDP <=> ADP + GTP | cytosol | 2.7.4.6 | WP_066039030.1 | -
Nucleoside-diphosphate kinase (ATP:UDP) | ATP + UDP <=> ADP + UTP | cytosol | 2.7.4.6 | WP_066039030.1 | -
Nucleoside triphosphate pyrophosphorylase (utp) | H2O + UTP => H+ + Diphosphate + UMP | cytosol | 3.6.1.8 | WP_066040498.1 | -
Nicotinate-nucleotide adenylyltransferase | ATP + H+ + Nicotinate D-ribonucleotide <=> Deamino-NAD+ + Diphosphate | cytosol | 2.7.7.18 | WP_084361232.1 | -
5'-nucleotidase (UMP) | H2O + UMP => Phosphate + Uridine | periplasm | 3.1.3.5 | WP_066039654.1 | -
Nucleoside-triphosphatase (GTP) | GTP + H2O => GDP + H+ + Phosphate | cytosol | 3.6.5.6 | WP_066040219.1 | -
Nucleoside triphosphate pyrophosphorylase (gtp) | GTP + H2O => GMP + H+ + Diphosphate | cytosol | 3.6.1.8 | WP_066040498.1 | -
Nucleoside triphosphate pyrophosphorylase (atp) | ATP + H2O => AMP + H+ + Diphosphate | cytosol | 3.6.1.8 | WP_066040498.1 | -
Nucleoside triphosphate tripolyhydrolase | GTP + H2O => Guanosine + Inorganic triphosphate | cytosol | - | WP_066039093.1 | -
Ribonucleoside-diphosphate reductase (ADP) | ADP + Reduced thioredoxin => DADP + H2O + Oxidized thioredoxin | cytosol | 1.17.4.1 | WP_066039886.1 or WP_066042688.1 | -
Deoxyadenylate kinase | ATP + DAMP <=> ADP + DADP | cytosol | 2.7.4.3 | WP_066039882.1 or WP_066041146.1 | -
Nucleoside-diphosphate kinase (ATP:dADP) | ATP + DADP <=> ADP + DATP | cytosol | 2.7.4.6 | WP_066039030.1 | -
Nucleoside triphosphate pyrophosphorylase (datp) | DATP + H2O => DAMP + H+ + Diphosphate | cytosol | 3.6.1.19 | WP_066040498.1 | -
Ribonucleoside-diphosphate reductase (GDP) | GDP + Reduced thioredoxin => DGDP + H2O + Oxidized thioredoxin | cytosol | 1.17.4.1 | WP_066039886.1 or WP_066042688.1 or (WP_066039365.1 and WP_066039366.1) | -
Deoxyguanylate kinase (dGMP:ATP) | ATP + DGMP <=> ADP + DGDP | cytosol | 2.7.4.8 | WP_066038740.1 | -
Nucleoside-diphosphate kinase (ATP:dGDP) | ATP + DGDP <=> ADP + DGTP | cytosol | 2.7.4.6 | WP_066039030.1 | -
Nucleoside triphosphate pyrophosphorylase (dgtp) | DGTP + H2O => DGMP + H+ + Diphosphate | cytosol | 3.6.1.19 | WP_066040498.1 | -
Nucleoside triphosphate tripolyhydrolase | DGTP + H2O => Deoxyguanosine + Inorganic triphosphate | cytosol | 3.1.5.1 | WP_066039093.1 | -
Ribonucleoside-diphosphate reductase (UDP) | Reduced thioredoxin + UDP => DUDP + H2O + Oxidized thioredoxin | cytosol | 1.17.4.1 | WP_066039886.1 or WP_066042688.1 | -
Thymidine kinase (ATP:thymidine) | ATP + Thymidine => ADP + DTMP + H+ | cytosol | 2.7.1.21 | WP_066043436.1 | -
Xanthosine hydrolase | H2O + Xanthosine => D-Ribose + Xanthine | cytosol | 3.2.2.1 | WP_084361444.1 | -

Subsystem: Nucleotide Salvage Pathway